A KEGG organism pathway
Organism: Allochromatium vinosum (Prokaryotes > Bacteria > other Gammaproteobacteria > Allochromatium)
Derived from the reference map by orthology, which does not show that the pathway is active here.

[Reaction sequence 1]
(1) Pyruvate => (R)-2-Methylmalate. Acetyl-CoA + Pyruvate + H2O <=> (R)-2-Methylmalate + CoA (R07399, EC 2.3.3.21). Catalysed by (R)-citramalate synthase: Alvin_2959.
(2) (R)-2-Methylmalate <=> 2-Methylmaleate. (R)-2-Methylmalate <=> 2-Methylmaleate + H2O (R03896, EC 4.2.1.35). Catalysed by 3-isopropylmalate/(R)-2-methylmalate dehydratase large subunit: Alvin_1608; 3-isopropylmalate/(R)-2-methylmalate dehydratase small subunit: Alvin_1607.
(3) 2-Methylmaleate <=> D-erythro-3-Methylmalate. 2-Methylmaleate + H2O <=> D-erythro-3-Methylmalate (R03898, EC 4.2.1.35). Catalysed by 3-isopropylmalate/(R)-2-methylmalate dehydratase large subunit: Alvin_1608; 3-isopropylmalate/(R)-2-methylmalate dehydratase small subunit: Alvin_1607.
(4) D-erythro-3-Methylmalate <=> 2-Oxobutanoate. 2-Oxobutanoate + CO2 + NADH + H+ <=> D-erythro-3-Methylmalate + NAD+ (R00994, EC 1.1.1.85). Catalysed by 3-isopropylmalate dehydrogenase: Alvin_1606.

[Further reactions]
* Pyruvate => (S)-2-Acetolactate. (S)-2-Acetolactate + CO2 <=> 2 Pyruvate (R00226, EC 2.2.1.6). Catalysed by acetolactate synthase I/II/III large subunit: Alvin_0948, Alvin_2602; acetolactate synthase I/III small subunit: Alvin_0949.
* Itaconate <=> Itaconyl-CoA. ATP + Itaconate + CoA <=> ADP + Orthophosphate + Itaconyl-CoA (R02404, EC 6.2.1.5). Catalysed by succinyl-CoA synthetase alpha subunit: Alvin_1506; succinyl-CoA synthetase beta subunit: Alvin_1505.

Name of this pathway: C5-Branched dibasic acid metabolism - Allochromatium vinosum
KEGG pathway alv00660
Class: Metabolism > Carbohydrate metabolism

[Modules complete in this genome]
* Isoleucine biosynthesis, pyruvate => 2-oxobutanoate (M00535)
